Tetrahydrofolate interconversion in Roseospira marina

Class: One-carbon metabolism. Proteins placed by automatic annotation (unreviewed entries).

Member: glycine hydroxymethyltransferase (EC 2.1.2.1); D-alanine 2-hydroxymethyltransferase (EC 2.1.2.7). Genes: glyA (F1188_17320, A0A5M6I7M1)
  (6R)-5,10-methylene-5,6,7,8-tetrahydrofolate + glycine + H2O = (6S)-5,6,7,8-tetrahydrofolate + L-serine [RHEA:15481]
  (6R)-5,10-methylene-5,6,7,8-tetrahydrofolate + D-alanine + H2O = 2-methylserine + (6S)-5,6,7,8-tetrahydrofolate [RHEA:10064]
Member: methylenetetrahydrofolate reductase (NADH) (EC 1.5.1.54); methylenetetrahydrofolate reductase [NAD(P)H] (EC 1.5.1.20). Genes: metF (F1188_09740, A0A5M6IC71)
  (6S)-5-methyl-5,6,7,8-tetrahydrofolate + NAD(+) = (6R)-5,10-methylene-5,6,7,8-tetrahydrofolate + NADH + H(+) [RHEA:19821]
Member: formate--tetrahydrofolate ligase (EC 6.3.4.3). Genes: fhs (F1188_00360, A0A5M6IG29)
  (6S)-5,6,7,8-tetrahydrofolate + formate + ATP = (6R)-10-formyltetrahydrofolate + ADP + phosphate [RHEA:20221]
Member: methylenetetrahydrofolate dehydrogenase (NADP(+)) (EC 1.5.1.5); methenyltetrahydrofolate cyclohydrolase (EC 3.5.4.9). Genes: folD (F1188_16705, A0A5M6I854)
  (6R)-5,10-methylene-5,6,7,8-tetrahydrofolate + NADP(+) = (6R)-5,10-methenyltetrahydrofolate + NADPH [RHEA:22812]
  (6R)-5,10-methenyltetrahydrofolate + H2O = (6R)-10-formyltetrahydrofolate + H(+) [RHEA:23700]
Member: methenyltetrahydrofolate cyclohydrolase (EC 3.5.4.9); methylenetetrahydrofolate dehydrogenase (NADP(+)) (EC 1.5.1.5). Genes: folD (F1188_00115, A0A5M6IG31)
  (6R)-5,10-methenyltetrahydrofolate + H2O = (6R)-10-formyltetrahydrofolate + H(+) [RHEA:23700]
  (6R)-5,10-methylene-5,6,7,8-tetrahydrofolate + NADP(+) = (6R)-5,10-methenyltetrahydrofolate + NADPH [RHEA:22812]
Other members. Genes: F1188_00355 (A0A5M6IHJ7)
